Citric Acid Cycle in Mycobacterium simiae MO323
Subsystem of EMBL GEMs Mycobacterium simiae MO323, a genome-scale metabolic model of Mycobacterium simiae MO323. It holds 14 reactions and 22 genes.
The model file names no subsystems; reactions are grouped by the subsystem or pathway that their identifiers have in BiGG, VMH, KEGG or MetaCyc, so a group may be only a fragment of its pathway.

1. Oxoglutarate dehydrogenase (dihydrolipoamide S-succinyltransferase) (AKGDb), EC 2.3.1.61
   Coenzyme A + S Succinyldihydrolipoamide -> Succinyl-CoA + Dihydrolipoamide  (cytosol)
   Genes: WP_061556073.1

2. Succinyl-CoA synthetase (ADP-forming) (SUCOAS), EC 6.2.1.5
   ATP + Coenzyme A + Succinate <-> ADP + Phosphate + Succinyl-CoA  (cytosol)
   Genes: (WP_044508052.1 and WP_061556925.1) or (WP_061558802.1 and WP_061560136.1)

3. Fumarate reductase (FRD3), EC 1.3.99.1
   2-Demethylmenaquinol 8 + Fumarate -> 2-Demethylmenaquinone 8 + Succinate  (cytosol)
   Genes: (WP_044509979.1 and WP_061558023.1 and WP_061558461.1 and WP_081662187.1) or (WP_044509979.1 and WP_061558024.1 and WP_061558461.1 and WP_081662187.1) or (WP_044509979.1 and WP_061558460.1 and WP_061558461.1 and WP_081662187.1)

4. Fumarase (FUM), EC 4.2.1.2
   Fumarate + H2O <-> L-Malate  (cytosol)
   Genes: WP_061556713.1

5. Malate dehydrogenase (MDH), EC 1.1.1.37
   L-Malate + Nicotinamide adenine dinucleotide <-> H+ + Nicotinamide adenine dinucleotide - reduced + Oxaloacetate  (cytosol)
   Genes: WP_061556599.1

6. Citrate synthase (CS), EC 2.3.3.3
   Acetyl-CoA + H2O + Oxaloacetate -> Citrate + Coenzyme A + H+  (cytosol)
   Genes: WP_061556683.1 or WP_061557017.1 or WP_061557019.1

7. Aconitase (ACONT), EC 4.2.1.3
   Citrate <-> Isocitrate  (cytosol)
   Genes: WP_061560223.1

8. Isocitrate dehydrogenase (NADP) (ICDHyr), EC 1.1.1.42
   Isocitrate + Nicotinamide adenine dinucleotide phosphate <-> 2-Oxoglutarate + CO2 + Nicotinamide adenine dinucleotide phosphate - reduced  (cytosol)
   Genes: WP_061558449.1

9. 2 oxoglutarate decarboxylase (OXGDC), EC 4.1.1.71
   2-Oxoglutarate + H+ -> CO2 + Succinic semialdehyde  (cytosol)
   Genes: WP_061556595.1

10. Citrate lyase (CITL), EC 4.1.3.6
   Citrate -> Acetate + Oxaloacetate  (cytosol)
   Genes: WP_061556383.1

11. Malate dehydrogenase (ubiquinone 8 as acceptor) (MDH2)
   L-Malate + Ubiquinone-8 -> Oxaloacetate + Ubiquinol-8  (cytosol)
   Genes: WP_082811543.1

12. Malate dehydrogenase (menaquinone 8 as acceptor) (MDH3)
   L-Malate + Menaquinone 8 -> Menaquinol 8 + Oxaloacetate  (cytosol)
   Genes: WP_082811543.1

13. Fumarate reductase (FRD2)
   Fumarate + Menaquinol 8 -> Menaquinone 8 + Succinate  (cytosol)
   Genes: (WP_044509979.1 and WP_061558023.1 and WP_061558461.1 and WP_081662187.1) or (WP_044509979.1 and WP_061558024.1 and WP_061558461.1 and WP_081662187.1) or (WP_044509979.1 and WP_061558460.1 and WP_061558461.1 and WP_081662187.1)

14. Succinate dehydrogenase (SUCD1), EC 1.3.5.1
   Flavin adenine dinucleotide reduced + Fumarate -> Flavin adenine dinucleotide oxidized + Succinate  (cytosol)
   Genes: WP_061558440.1 or (WP_044509979.1 and WP_061558023.1 and WP_061558461.1 and WP_081662187.1) or (WP_044509979.1 and WP_061558024.1 and WP_061558461.1 and WP_081662187.1) or (WP_044509979.1 and WP_061558460.1 and WP_061558461.1 and WP_081662187.1)

Genes: WP_061560223.1, WP_061556073.1, WP_061556383.1, WP_061556683.1, WP_061557017.1, WP_061557019.1, WP_044509979.1, WP_061558023.1, WP_061558461.1, WP_081662187.1, WP_061558024.1, WP_061558460.1, WP_061556713.1, WP_061558449.1, WP_061556599.1, WP_082811543.1, WP_061556595.1, WP_061558440.1, WP_044508052.1, WP_061556925.1, WP_061558802.1, WP_061560136.1